Organism: Hordeum vulgare
Source: MapMan bin assignment (PLAZA 5.0)

Glycinebetaine biosynthesis (3):
Horvu_MOREX_7H01G585700 Horvu_MOREX_2H01G484100 Horvu_MOREX_6H01G554100

MapMan bin: Secondary metabolism > betaines
Identifier: 9.3
Parent bin: Secondary metabolism
Child terms with annotated genes: Secondary metabolism > betaines > glycinebetaine biosynthesis (3)
